(S)-allantoin degradation in Actibacterium lipolyticum

Class: Nitrogen metabolism. Proteins placed by automatic annotation (unreviewed entries).

Sub-pathway: (S)-ureidoglycolate from allantoate (aminidohydrolase route)
Step 1 of 1: allantoicase (EC 3.5.3.4). Genes: alc (COL8621_02654, A0A238KRX0)
  allantoate + H2O = (S)-ureidoglycolate + urea [RHEA:11016]
